UDP-alpha-D-glucuronate biosynthesis in Corynebacterium pseudogenitalium ATCC 33035

Class: Nucleotide-sugar biosynthesis. Proteins placed by automatic annotation (unreviewed entries).

Sub-pathway: UDP-alpha-D-glucuronate from UDP-alpha-D-glucose
Step 1 of 1: UDP-glucose 6-dehydrogenase (EC 1.1.1.22). Genes: HMPREF0305_11187 (E2S3T5)
  UDP-alpha-D-glucose + 2 NAD(+) + H2O = UDP-alpha-D-glucuronate + 2 NADH + 3 H(+) [RHEA:23596]
